L-phenylalanine degradation in Massariosphaeria phaeospora

Class: Amino-acid degradation. Proteins placed by automatic annotation (unreviewed entries).

Sub-pathway: acetoacetate and fumarate from L-phenylalanine
Step 6 of 6: fumarylacetoacetase (EC 3.7.1.2). Genes: BDV95DRAFT_583795 (A0A7C8M3U8)
  4-fumarylacetoacetate + H2O = acetoacetate + fumarate + H(+) [RHEA:10244]

Not placed at a step:
Other members. Genes: BDV95DRAFT_591574 (A0A7C8IE39), BDV95DRAFT_600935 (A0A7C8IFE0), BDV95DRAFT_679792 (A0A7C8M2L7), BDV95DRAFT_504364 (A0A7C8M8P1)
